Clusters of the STRING functional association network
Organism: Corchorus capsularis

Mixed, incl. Petal formation-expressed, and Regulation of proton transport: CCACVL1_28705, CCACVL1_23832, CCACVL1_20981, CCACVL1_17498, CCACVL1_15485, CCACVL1_14984, CCACVL1_14340, CCACVL1_05437
KH domain, and Positive regulation of tetrapyrrole metabolic process: CCACVL1_26143, CCACVL1_20010, CCACVL1_18380, CCACVL1_14836, CCACVL1_13195
Mixed, incl. Glycosaminoglycan binding, and Fasciclin-like arabinogalactan protein: CCACVL1_29672, CCACVL1_25649, CCACVL1_25588, CCACVL1_16300, CCACVL1_07068
Mixed, incl. Protein of unknown function (DUF620), and Purine nucleoside transmembrane transport: CCACVL1_23441, CCACVL1_19940, CCACVL1_19332, CCACVL1_14305, CCACVL1_11686, CCACVL1_11278
Mixed, incl. Biosynthesis of maresins, and Domain of unknown function DUF641, plant: CCACVL1_28380, CCACVL1_19769, CCACVL1_13236, CCACVL1_13237, CCACVL1_11634, CCACVL1_03441, CCACVL1_00839
Mixed, incl. Protein SHORT HYPOCOTYL IN WHITE LIGHT 1, and Protein of unknown function DUF1685: CCACVL1_29945, CCACVL1_26363, CCACVL1_25880, CCACVL1_18651, CCACVL1_14769
Mixed, incl. SAM domain (Sterile alpha motif), and Uncharacterized protein At4g22758-like: CCACVL1_21574, CCACVL1_19586, CCACVL1_16309, CCACVL1_15486, CCACVL1_04572
Mixed, incl. Cupin, and Protein of unknown function DUF3675: CCACVL1_30929, CCACVL1_30631, CCACVL1_27935, CCACVL1_27166, CCACVL1_26677, CCACVL1_25505, CCACVL1_24903, CCACVL1_24594, CCACVL1_20399, CCACVL1_16869, CCACVL1_16871, CCACVL1_15999, CCACVL1_14668, CCACVL1_11778, CCACVL1_07611, CCACVL1_03492, CCACVL1_03173, CCACVL1_01766
Mixed, incl. Conserved hypothetical protein CHP01589, plant, and 11-S seed storage protein, plant: CCACVL1_24903, CCACVL1_20399, CCACVL1_14668, CCACVL1_07611, CCACVL1_01766
Mixed, incl. Endoplasmic reticulum vesicle transporter, and Creatinase/Aminopeptidase P/Spt16, N-terminal: CCACVL1_28904, CCACVL1_28244, CCACVL1_26436, CCACVL1_26218, CCACVL1_25901, CCACVL1_24191, CCACVL1_24002, CCACVL1_23239, CCACVL1_22763, CCACVL1_21645, CCACVL1_20707, CCACVL1_20601, CCACVL1_19891, CCACVL1_19033, CCACVL1_16040, CCACVL1_13190, CCACVL1_12881, CCACVL1_12311, CCACVL1_12309, CCACVL1_11426, CCACVL1_01786, CCACVL1_01099
Mixed, incl. Cupin, and Neprosin: CCACVL1_25505, CCACVL1_15999, CCACVL1_11778, CCACVL1_03492, CCACVL1_03173
Mixed, incl. Endoplasmic reticulum vesicle transporter, and Ferrous iron transport protein B: CCACVL1_28904, CCACVL1_25901, CCACVL1_24191, CCACVL1_21645, CCACVL1_19891, CCACVL1_16040, CCACVL1_13190, CCACVL1_12311, CCACVL1_12309, CCACVL1_01786, CCACVL1_01099
Mixed, incl. Domain of unknown function DUF4005, and Transcription factor bHLH95-like, basic helix-loop-helix domain: CCACVL1_26906, CCACVL1_25262, CCACVL1_21703, CCACVL1_18553, CCACVL1_00304
Mixed, incl. Transmembrane protein DDB_G0292058-like, and Whirly transcription factor: CCACVL1_25403, CCACVL1_23368, CCACVL1_21567, CCACVL1_13789, CCACVL1_05544, CCACVL1_04739
Mixed, incl. Glucose inhibited division protein A, and Endoplasmic reticulum vesicle transporter: CCACVL1_25901, CCACVL1_24191, CCACVL1_13190, CCACVL1_12309, CCACVL1_01786
Mixed, incl. Glycosyl transferase family 90, and S locus-related glycoprotein 1 binding pollen coat protein (SLR1-BP): CCACVL1_27732, CCACVL1_12977, CCACVL1_07155, CCACVL1_05559, CCACVL1_05161, CCACVL1_05060
Mixed, incl. Movement in host, and Domain of unknown function DUF641, plant: CCACVL1_29342, CCACVL1_28784, CCACVL1_28536, CCACVL1_25486, CCACVL1_21592, CCACVL1_20103, CCACVL1_19873, CCACVL1_16513, CCACVL1_15873, CCACVL1_15322, CCACVL1_13194, CCACVL1_09747, CCACVL1_09556, CCACVL1_06844
Mixed, incl. At4g28100-like, and Movement in host: CCACVL1_28536, CCACVL1_21592, CCACVL1_20103, CCACVL1_16513, CCACVL1_15322
Mixed, incl. Defense response to nematode, and Uncharacterized protein At4g22758-like: CCACVL1_29342, CCACVL1_28784, CCACVL1_25486, CCACVL1_19873, CCACVL1_06844
Mixed, incl. Lipase 3 N-terminal region, and Trihelix transcription factor ASIL1/2-like: CCACVL1_15821, CCACVL1_12372, CCACVL1_11058, CCACVL1_08091, CCACVL1_00397
Mixed, incl. Methyltransferase domain, and Transcription factor bHLH95-like, basic helix-loop-helix domain: CCACVL1_24797, CCACVL1_12472, CCACVL1_06999, CCACVL1_06499, CCACVL1_01213
Mixed, incl. Domain of unknown function (DUF2828), and Dirigent protein: CCACVL1_30211, CCACVL1_30175, CCACVL1_25846, CCACVL1_24860, CCACVL1_24447, CCACVL1_23954, CCACVL1_21244, CCACVL1_20845, CCACVL1_19631, CCACVL1_19339, CCACVL1_17428, CCACVL1_16934, CCACVL1_16933, CCACVL1_15615, CCACVL1_13950, CCACVL1_13520, CCACVL1_13518, CCACVL1_13516, CCACVL1_13515, CCACVL1_13519, CCACVL1_12482, CCACVL1_10785, CCACVL1_07315, CCACVL1_03264, CCACVL1_00189, CCACVL1_00151
Mixed, incl. Domain of unknown function (DUF2828), and Dirigent protein: CCACVL1_30175, CCACVL1_25846, CCACVL1_24860, CCACVL1_24447, CCACVL1_23954, CCACVL1_20845, CCACVL1_19631, CCACVL1_19339, CCACVL1_16934, CCACVL1_16933, CCACVL1_13950, CCACVL1_13520, CCACVL1_13518, CCACVL1_13516, CCACVL1_13515, CCACVL1_13519, CCACVL1_12482, CCACVL1_10785, CCACVL1_07315, CCACVL1_03264, CCACVL1_00189
Mostly uncharacterized, incl. Coumarin metabolic process, and Regulation of stomatal complex development: CCACVL1_30175, CCACVL1_24860, CCACVL1_24447, CCACVL1_23954, CCACVL1_20845, CCACVL1_19339, CCACVL1_16934, CCACVL1_16933, CCACVL1_13515, CCACVL1_12482, CCACVL1_07315, CCACVL1_00189
Mixed, incl. Regulation of stomatal complex development, and SAM domain (Sterile alpha motif): CCACVL1_30175, CCACVL1_24447, CCACVL1_20845, CCACVL1_16933, CCACVL1_12482, CCACVL1_00189
Mixed, incl. Coumarin metabolic process, and Glucosinolate biosynthesis: CCACVL1_24860, CCACVL1_23954, CCACVL1_19339, CCACVL1_16934, CCACVL1_13515, CCACVL1_07315
Domain of unknown function (DUF2828): CCACVL1_25846, CCACVL1_19631, CCACVL1_13950, CCACVL1_10785, CCACVL1_03264
Mixed, incl. Uncharacterized protein At5g65660-like, and Synaptotagmin, plant: CCACVL1_30211, CCACVL1_21244, CCACVL1_17428, CCACVL1_15615, CCACVL1_00151
Mixed, incl. Protein EMSY-LIKE, plant, and UV-B-induced protein At3g17800-like: CCACVL1_22499, CCACVL1_11522, CCACVL1_04611, CCACVL1_00823, CCACVL1_00558
Mixed, incl. Protein kinase inhibitor, and Transcription factor AIG1-like: CCACVL1_16189, CCACVL1_15803, CCACVL1_10975, CCACVL1_06659, CCACVL1_06528
Mixed, incl. Dymeclin, and Folic acid binding: CCACVL1_27671, CCACVL1_14998, CCACVL1_13909, CCACVL1_13580, CCACVL1_08005, CCACVL1_04333
Mostly uncharacterized, incl. RAB6-interacting golgin, and Acyl chain remodelling of PC: CCACVL1_30959, CCACVL1_30961, CCACVL1_27258, CCACVL1_26889, CCACVL1_26331, CCACVL1_26122, CCACVL1_26006, CCACVL1_25713, CCACVL1_25654, CCACVL1_25530, CCACVL1_25277, CCACVL1_25152, CCACVL1_25075, CCACVL1_24895, CCACVL1_23890, CCACVL1_23486, CCACVL1_22884, CCACVL1_21500, CCACVL1_21276, CCACVL1_21269, CCACVL1_20369, CCACVL1_20320, CCACVL1_19982, CCACVL1_19345, CCACVL1_19112, CCACVL1_18645, CCACVL1_17631, CCACVL1_15744, CCACVL1_15416, CCACVL1_13482, CCACVL1_13299, CCACVL1_12445, CCACVL1_12074, CCACVL1_12057, CCACVL1_11658, CCACVL1_11135, CCACVL1_10540, CCACVL1_10261, CCACVL1_10213, CCACVL1_10126, CCACVL1_09974, CCACVL1_09425, CCACVL1_09352, CCACVL1_09356, CCACVL1_09175, CCACVL1_08436, CCACVL1_07375, CCACVL1_06824, CCACVL1_05863, CCACVL1_05061, CCACVL1_04582, CCACVL1_04410, CCACVL1_03995, CCACVL1_02602, CCACVL1_01746, CCACVL1_00296, CCACVL1_00257
Mostly uncharacterized, incl. RAB6-interacting golgin, and Acyl chain remodelling of PC: CCACVL1_30959, CCACVL1_30961, CCACVL1_26889, CCACVL1_26006, CCACVL1_25713, CCACVL1_25654, CCACVL1_25530, CCACVL1_25277, CCACVL1_25152, CCACVL1_25075, CCACVL1_24895, CCACVL1_23890, CCACVL1_23486, CCACVL1_22884, CCACVL1_21500, CCACVL1_21276, CCACVL1_21269, CCACVL1_20369, CCACVL1_20320, CCACVL1_19982, CCACVL1_17631, CCACVL1_15744, CCACVL1_15416, CCACVL1_13482, CCACVL1_13299, CCACVL1_12074, CCACVL1_12057, CCACVL1_11658, CCACVL1_11135, CCACVL1_10540, CCACVL1_10261, CCACVL1_10213, CCACVL1_09974, CCACVL1_09425, CCACVL1_09352, CCACVL1_09356, CCACVL1_08436, CCACVL1_07375, CCACVL1_06824, CCACVL1_05863, CCACVL1_05061, CCACVL1_03995, CCACVL1_01746, CCACVL1_00296, CCACVL1_00257
Mostly uncharacterized, incl. RAB6-interacting golgin, and Methyltransferase FkbM: CCACVL1_30959, CCACVL1_30961, CCACVL1_26889, CCACVL1_26006, CCACVL1_25713, CCACVL1_25654, CCACVL1_25530, CCACVL1_25277, CCACVL1_25152, CCACVL1_25075, CCACVL1_23890, CCACVL1_23486, CCACVL1_21500, CCACVL1_21276, CCACVL1_21269, CCACVL1_20320, CCACVL1_19982, CCACVL1_17631, CCACVL1_15744, CCACVL1_15416, CCACVL1_13482, CCACVL1_13299, CCACVL1_12074, CCACVL1_12057, CCACVL1_11658, CCACVL1_11135, CCACVL1_10540, CCACVL1_10213, CCACVL1_09974, CCACVL1_09425, CCACVL1_09352, CCACVL1_09356, CCACVL1_08436, CCACVL1_07375, CCACVL1_06824, CCACVL1_05061, CCACVL1_03995, CCACVL1_01746, CCACVL1_00296, CCACVL1_00257
Mostly uncharacterized, incl. Methyltransferase FkbM, and Acyl chain remodelling of PC: CCACVL1_30959, CCACVL1_30961, CCACVL1_26889, CCACVL1_26006, CCACVL1_25654, CCACVL1_25530, CCACVL1_25277, CCACVL1_25075, CCACVL1_23890, CCACVL1_23486, CCACVL1_21500, CCACVL1_21276, CCACVL1_21269, CCACVL1_19982, CCACVL1_15744, CCACVL1_15416, CCACVL1_13482, CCACVL1_13299, CCACVL1_12057, CCACVL1_11658, CCACVL1_11135, CCACVL1_10540, CCACVL1_10213, CCACVL1_09974, CCACVL1_09425, CCACVL1_09356, CCACVL1_08436, CCACVL1_07375, CCACVL1_06824, CCACVL1_05061, CCACVL1_03995, CCACVL1_01746, CCACVL1_00296, CCACVL1_00257
Mostly uncharacterized, incl. Acyl chain remodelling of PC, and LysM domain superfamily: CCACVL1_30961, CCACVL1_26889, CCACVL1_26006, CCACVL1_25654, CCACVL1_25530, CCACVL1_25277, CCACVL1_25075, CCACVL1_23890, CCACVL1_23486, CCACVL1_21500, CCACVL1_21276, CCACVL1_21269, CCACVL1_15744, CCACVL1_15416, CCACVL1_13482, CCACVL1_12057, CCACVL1_11658, CCACVL1_11135, CCACVL1_10213, CCACVL1_09974, CCACVL1_09425, CCACVL1_08436, CCACVL1_07375, CCACVL1_06824, CCACVL1_05061, CCACVL1_03995, CCACVL1_01746, CCACVL1_00296, CCACVL1_00257
Mostly uncharacterized, incl. Acyl chain remodelling of PC, and CASC3/Barentsz eIF4AIII binding: CCACVL1_30961, CCACVL1_26889, CCACVL1_26006, CCACVL1_25654, CCACVL1_25530, CCACVL1_25075, CCACVL1_23890, CCACVL1_21500, CCACVL1_15416, CCACVL1_13482, CCACVL1_11135, CCACVL1_10213, CCACVL1_09974, CCACVL1_09425, CCACVL1_08436, CCACVL1_07375, CCACVL1_06824, CCACVL1_05061, CCACVL1_03995, CCACVL1_01746, CCACVL1_00296, CCACVL1_00257
Mostly uncharacterized, incl. Methane metabolism, and CASC3/Barentsz eIF4AIII binding: CCACVL1_30961, CCACVL1_26889, CCACVL1_25654, CCACVL1_25530, CCACVL1_21500, CCACVL1_15416, CCACVL1_13482, CCACVL1_09425, CCACVL1_08436, CCACVL1_07375, CCACVL1_06824, CCACVL1_05061, CCACVL1_03995, CCACVL1_01746, CCACVL1_00296, CCACVL1_00257
Mixed, incl. CASC3/Barentsz eIF4AIII binding, and Transcriptional activator: CCACVL1_30961, CCACVL1_25654, CCACVL1_25530, CCACVL1_15416, CCACVL1_09425, CCACVL1_08436, CCACVL1_07375, CCACVL1_05061, CCACVL1_03995, CCACVL1_00296
Mixed, incl. CASC3/Barentsz eIF4AIII binding, and CRS2-associated factor, plant: CCACVL1_15416, CCACVL1_09425, CCACVL1_05061, CCACVL1_03995, CCACVL1_00296
